GMP biosynthesis in Chryseobacterium antibioticum

Class: Purine metabolism. Proteins placed by automatic annotation (unreviewed entries).

Sub-pathway: GMP from XMP (L-Gln route)
Step 1 of 1: GMP synthase (glutamine-hydrolyzing) (EC 6.3.5.2). Genes: guaA (HHL23_14295, A0A7Y0AP66)
  XMP + L-glutamine + ATP + H2O = GMP + L-glutamate + AMP + diphosphate + 2 H(+) [RHEA:11680]
